# Fructose and mannose metabolism - Capnocytophaga sputigena
KEGG pathway cspu00051
Organism: Capnocytophaga sputigena (Prokaryotes > Bacteria > Bacteroidota > Capnocytophaga)
Derived from the reference map by orthology, which does not show that the pathway is active here.
Only part of this genome's gene assignments is listed here.
Class: Metabolism > Carbohydrate metabolism

GDP-Man biosynthesis, Fru-6P => GDP-Man (module M01000, complete in this genome)
Step 1: D-Fructose 6-phosphate <=> D-Mannose 6-phosphate. D-Mannose 6-phosphate <=> D-Fructose 6-phosphate (R00772, EC 5.3.1.8). Catalysed by mannose-6-phosphate isomerase: CGC55_04910.
Step 2: D-Mannose 6-phosphate <=> D-Mannose 1-phosphate (R01818, EC 5.4.2.8). Catalysed by phosphomannomutase: glmM (CGC55_04595).
Step 3: D-Mannose 1-phosphate => GDP-mannose. GTP + D-Mannose 1-phosphate <=> Diphosphate + GDP-mannose (R00885, EC 2.7.7.13). Catalysed by mannose-1-phosphate guanylyltransferase: CGC55_01950.

GDP-L-Fuc biosynthesis, GDP-Man => GDP-L-Fuc (module M01016, complete in this genome)
Step 1: GDP-mannose => GDP-4-dehydro-6-deoxy-D-mannose. GDP-mannose <=> GDP-4-dehydro-6-deoxy-D-mannose + H2O (R00888, EC 4.2.1.47). Catalysed by GDPmannose 4,6-dehydratase: gmd (CGC55_10260).
Step 2: GDP-4-dehydro-6-deoxy-D-mannose => GDP-L-fucose. GDP-L-fucose + NADP+ <=> GDP-4-dehydro-6-deoxy-D-mannose + NADPH + H+ (R05692, EC 1.1.1.271). Catalysed by GDP-L-fucose synthase: CGC55_10255.

Further reactions
* D-Fructose => D-Fructose 6-phosphate. ATP + D-Fructose <=> ADP + D-Fructose 6-phosphate (R00760, EC 2.7.1.4). Catalysed by fructokinase: CGC55_05165.
* D-Fructose 6-phosphate => D-Fructose 1,6-bisphosphate. ATP + D-Fructose 6-phosphate <=> ADP + D-Fructose 1,6-bisphosphate (R00756, EC 2.7.1.11). Catalysed by 6-phosphofructokinase 1: pfkA (CGC55_13325).
* D-Fructose 1,6-bisphosphate => D-Fructose 6-phosphate. D-Fructose 1,6-bisphosphate + H2O <=> D-Fructose 6-phosphate + Orthophosphate (R00762, EC 3.1.3.11). Catalysed by fructose-1,6-bisphosphatase I: CGC55_08925.
* D-Fructose 1,6-bisphosphate <=> D-Glyceraldehyde 3-phosphate. D-Fructose 1,6-bisphosphate <=> Glycerone phosphate + D-Glyceraldehyde 3-phosphate (R01068, EC 4.1.2.13). Catalysed by fructose-bisphosphate aldolase, class I: CGC55_08185; fructose-bisphosphate aldolase, class II: CGC55_01775.
* D-Glyceraldehyde 3-phosphate <=> Glycerone phosphate (R01015, EC 5.3.1.1). Catalysed by triosephosphate isomerase (TIM): CGC55_00110.
* D-Fructose 1-phosphate <=> Glycerone phosphate + D-Glyceraldehyde (R02568, EC 4.1.2.13). Catalysed by fructose-bisphosphate aldolase, class I: CGC55_08185; fructose-bisphosphate aldolase, class II: CGC55_01775.
* Fructan => D-Fructose. Fructan(n+1) + H2O <=> D-Fructose + Fructan(n) (R00879, EC 3.2.1.80). Catalysed by fructan beta-fructosidase: CGC55_05175.
* D-Allose 6-phosphate <=> D-Allulose 6-phosphate (R09030, EC 5.3.1.6). Catalysed by ribose 5-phosphate isomerase B: rpiB (CGC55_06645).

Modules complete in this genome
* GDP-L-Fuc biosynthesis, GDP-Man => GDP-L-Fuc (M01016)
* GDP-Man biosynthesis, Fru-6P => GDP-Man (M01000)
